Lipoprotein biosynthesis (signal peptide cleavage) in Acidovorax delafieldii 2AN

Class: Protein modification. Proteins placed by automatic annotation (unreviewed entries).

Other members. Genes: lspA (AcdelDRAFT_3771, C5TA41)
